One subsystem of Path2Models BMID000000141635, a genome-scale metabolic model of Strongylocentrotus purpuratus: 17 reactions and 12 genes.
The model assigns no subsystems; reactions are grouped by the KEGG pathway of their KEGG reaction, so a group may be only a fragment of its pathway. Arrows are two-way because the pipeline did not curate directions.

1. 5,6-Dihydrouracil:NADP+ oxidoreductase, EC 1.3.1.1, 1.3.1.2
   H(+) + uracil + NADPH <=> NADP(+) + 5,6-dihydrouracil  (intracellular)
   Genes: dpyd or dpyd

2. 5,6-Dihydrouracil amidohydrolase, EC 3.5.2.2
   H2O + 5,6-dihydrouracil <=> H(+) + N-carbamoyl-beta-alaninate  (intracellular)
   Genes: LOC579662

3. N-Carbamoyl-beta-alanine amidohydrolase, EC 3.5.1.6
   2 H(+) + H2O + N-carbamoyl-beta-alaninate <=> CO(2) + beta-alanine zwitterion + NH4(+)  (intracellular)
   Genes: upb1

4. L-aspartate 1-carboxy-lyase (beta-alanine-forming), EC 4.1.1.11, 4.1.1.15
   H(+) + L-aspartate(1-) <=> CO(2) + beta-alanine zwitterion  (intracellular)
   Genes: LOC579659

5. N-[(R)-4'-Phosphopantothenoyl]-L-cysteine carboxy-lyase, EC 4.1.1.36
   H(+) + N-[(R)-4-phosphonatopantothenoyl]-L-cysteinate <=> CO(2) + D-pantetheine 4'-phosphate  (intracellular)
   Genes: ppcdc

6. Dephospho-CoA nucleotidohydrolase, EC 3.6.1.9
   H2O + 3'-dephospho-CoA(2-) <=> 2 H(+) + AMP + D-pantetheine 4'-phosphate  (intracellular)
   Genes: LOC579858 or LOC579804 or LOC579804

7. ATP:pantothenate 4'-phosphotransferase, EC 2.7.1.33, 2.7.1.34
   H(+) + D-pantetheine 4'-phosphate + ADP <=> pantetheine + ATP  (intracellular)
   Genes: LOC590061

8. (R)-pantetheine amidohydrolase, EC 3.5.1.92
   pantetheine + H2O <=> cysteaminium + (R)-pantothenate  (intracellular)
   Genes: LOC575770

9. ATP:pantothenate 4'-phosphotransferase, EC 2.7.1.33
   H(+) + (R)-4'-phosphopantothenate + ADP <=> ATP + (R)-pantothenate  (intracellular)
   Genes: LOC590061

10. ATP:pantetheine-4'-phosphate adenylyltransferase, EC 2.7.7.3
   H(+) + ATP + D-pantetheine 4'-phosphate <=> diphosphate(3-) + 3'-dephospho-CoA(2-)  (intracellular)
   Genes: LOC579804 or LOC579804 or LOC579858

11. ATP:dephospho-CoA 3'-phosphotransferase, EC 2.7.1.24
   H(+) + CoA + ADP <=> ATP + 3'-dephospho-CoA(2-)  (intracellular)
   Genes: LOC579804 or LOC579804

12. (R)-4'-Phosphopantothenate:L-cysteine ligase, EC 6.3.2.5
   H(+) + diphosphate(3-) + AMP + N-[(R)-4-phosphonatopantothenoyl]-L-cysteinate <=> ATP + (R)-4'-phosphopantothenate + L-cysteine zwitterion  (intracellular)
   Genes: LOC763180

13. (R)-4'-Phosphopantothenate:L-cysteine ligase, EC 6.3.2.5
   (R)-4'-phosphopantothenate + L-cysteine zwitterion + CTP(3-) <=> H(+) + diphosphate(3-) + CMP + N-[(R)-4-phosphonatopantothenoyl]-L-cysteinate  (intracellular)
   Genes: LOC763180

14. ATP:pantothenate 4'-phosphotransferase, EC 2.7.1.33
   H(+) + N-[(R)-4-phosphonatopantothenoyl]-L-cysteinate + ADP <=> ATP + N-[(R)-pantothenoyl]-L-cysteinate  (intracellular)
   Genes: LOC590061

15. 5,6-Dihydrouracil:NAD+ oxidoreductase, EC 1.3.1.1
   H(+) + NADH(2-) + uracil <=> 5,6-dihydrouracil + NAD(+)  (intracellular)
   Genes: dpyd or dpyd

16. L-Valine:2-oxoglutarate aminotransferase, EC 2.6.1.42, 2.6.1.6
   3-methyl-2-oxobutanoate + L-glutamate <=> L-valine zwitterion + 2-oxoglutarate  (intracellular)
   Genes: LOC583254

17. CoA:apo-[acyl-carrier-protein] pantetheinephosphotransferase, EC 2.7.8.-, 2.7.8.7
   CoA + apo-[acyl-carrier protein] <=> adenosine 3',5'-bisphosphate + holo-[acyl-carrier protein]  (intracellular)
   Genes: aasdhppt

Genes: dpyd, LOC579662, upb1, LOC583254, LOC579659, LOC579804, LOC579858, LOC590061, ppcdc, LOC763180, LOC575770, aasdhppt

Subsystem: Pantothenate and CoA biosynthesis